Myo-inositol biosynthesis in Leishmania orientalis

Class: Polyol metabolism. Proteins placed by automatic annotation (unreviewed entries).

Sub-pathway: myo-inositol from D-glucose 6-phosphate
Step 1 of 2: inositol-3-phosphate synthase (EC 5.5.1.4). Genes: LSCM4_04968 (A0A836HM06)
  D-glucose 6-phosphate = 1D-myo-inositol 3-phosphate [RHEA:10716]
Step 2 of 2: inositol-phosphate phosphatase (EC 3.1.3.25). Genes: LSCM4_06989 (A0A836KT87)
  a myo-inositol phosphate + H2O = myo-inositol + phosphate [RHEA:24056]
